Protoporphyrin-IX biosynthesis in Tautonia sociabilis

Class: Porphyrin-containing compound metabolism. Proteins placed by automatic annotation (unreviewed entries).

Sub-pathway: 5-aminolevulinate from L-glutamyl-tRNA(Glu)
Step 1 of 2: glutamyl-tRNA reductase (EC 1.2.1.70). Genes: hemA (TsocGM_13680, A0A432MIV2)
  (S)-4-amino-5-oxopentanoate + tRNA(Glu) + NADP(+) = L-glutamyl-tRNA(Glu) + NADPH + H(+) [RHEA:12344]
Step 2 of 2: glutamate-1-semialdehyde 2,1-aminomutase (EC 5.4.3.8). Genes: hemL (TsocGM_20775, A0A432MEX6)
  (S)-4-amino-5-oxopentanoate = 5-aminolevulinate [RHEA:14265]

Sub-pathway: coproporphyrinogen-III from 5-aminolevulinate
Step 1 of 4: porphobilinogen synthase (EC 4.2.1.24). Genes: hemB (TsocGM_18575, A0A432MG17)
  2 5-aminolevulinate = porphobilinogen + 2 H2O + H(+) [RHEA:24064]
Step 4 of 4: uroporphyrinogen decarboxylase (EC 4.1.1.37). Genes: hemE (TsocGM_15530, A0A432MHE1)
  uroporphyrinogen III + 4 H(+) = coproporphyrinogen III + 4 CO2 [RHEA:19865]
